L-proline degradation into L-glutamate in Pacificibacter marinus

Class: Amino-acid degradation. Proteins placed by automatic annotation (unreviewed entries).

Sub-pathway: L-glutamate from L-proline
Step 2 of 2: L-glutamate gamma-semialdehyde dehydrogenase (EC 1.2.1.88); proline dehydrogenase (EC 1.5.5.2). Genes: putA (PAM7971_03266, A0A1Y5TJ33)
  L-glutamate 5-semialdehyde + NAD(+) + H2O = L-glutamate + NADH + 2 H(+) [RHEA:30235]
  L-proline + a quinone = (S)-1-pyrroline-5-carboxylate + a quinol + H(+) [RHEA:23784]
